Organism: Glycine max
Source: MapMan bin assignment (PLAZA 5.0)

Genes assigned to this bin (2):
- LOC100788862 (protein TRACHEARY ELEMENT DIFFERENTIATION-RELATED 7)
- LOC100787272 (protein TRACHEARY ELEMENT DIFFERENTIATION-RELATED 7)

MapMan bin: Cell wall organisation > cellulose > cellulose synthase complex (CSC) > secondary cell wall CSC > regulatory protein (TED)
Identifier: 21.1.1.5.1
Parent bin: Cell wall organisation > cellulose > cellulose synthase complex (CSC) > secondary cell wall CSC
